Tetrahydrofolate interconversion in Limihaloglobus sulfuriphilus

Class: One-carbon metabolism. Proteins placed by automatic annotation (unreviewed entries).

Member: glycine hydroxymethyltransferase (EC 2.1.2.1). Genes: glyA (SMSP2_00942, A0A1Q2MD59)
  (6R)-5,10-methylene-5,6,7,8-tetrahydrofolate + glycine + H2O = (6S)-5,6,7,8-tetrahydrofolate + L-serine [RHEA:15481]
Member: formate--tetrahydrofolate ligase (EC 6.3.4.3). Genes: fhs (SMSP2_00980, A0A1Q2MD50)
  (6S)-5,6,7,8-tetrahydrofolate + formate + ATP = (6R)-10-formyltetrahydrofolate + ADP + phosphate [RHEA:20221]
Member: methenyltetrahydrofolate cyclohydrolase (EC 3.5.4.9); methylenetetrahydrofolate dehydrogenase (NADP(+)) (EC 1.5.1.5). Genes: folD (SMSP2_00993, A0A1Q2MDL3)
  (6R)-5,10-methenyltetrahydrofolate + H2O = (6R)-10-formyltetrahydrofolate + H(+) [RHEA:23700]
  (6R)-5,10-methylene-5,6,7,8-tetrahydrofolate + NADP(+) = (6R)-5,10-methenyltetrahydrofolate + NADPH [RHEA:22812]
Other members. Genes: yitJ_2 (SMSP2_00342, A0A1Q2MBA1), yitJ_3 (SMSP2_02903, A0A1Q2MJB1)
